Arginine biosynthesis - Pseudomonas tritici
KEGG pathway ptrt00220
Organism: Pseudomonas tritici (Prokaryotes > Bacteria > other Gammaproteobacteria > Pseudomonas)
Projected from a reference pathway through KEGG orthologs, so not all of it need apply to this organism.
Class: Metabolism > Amino acid metabolism

## Ornithine biosynthesis, glutamate => ornithine (module M00028, complete in this genome)
(1) L-Glutamate => N-Acetyl-L-glutamate. Acetyl-CoA + L-Glutamate <=> CoA + N-Acetyl-L-glutamate (R00259, EC 2.3.1.1). Catalysed by glutamate N-acetyltransferase / amino-acid N-acetyltransferase: argJ (HU722_0023530); amino-acid N-acetyltransferase: argA (HU722_0028285).
(2) N-Acetyl-L-glutamate => N-Acetyl-L-glutamate 5-phosphate. ATP + N-Acetyl-L-glutamate <=> ADP + N-Acetyl-L-glutamate 5-phosphate (R02649, EC 2.7.2.8). Catalysed by acetylglutamate kinase: argB (HU722_0000125).
(3) N-Acetyl-L-glutamate 5-phosphate => N-Acetyl-L-glutamate 5-semialdehyde. N-Acetyl-L-glutamate 5-semialdehyde + Orthophosphate + NADP+ <=> N-Acetyl-L-glutamate 5-phosphate + NADPH + H+ (R03443, EC 1.2.1.38). Catalysed by N-acetyl-gamma-glutamyl-phosphate reductase: argC (HU722_0026755).
(4) N-Acetyl-L-glutamate 5-semialdehyde => N-Acetylornithine. N-Acetylornithine + 2-Oxoglutarate <=> N-Acetyl-L-glutamate 5-semialdehyde + L-Glutamate (R02283, EC 2.6.1.11). Catalysed by acetylornithine/N-succinyldiaminopimelate aminotransferase: HU722_0019690, HU722_0027040, HU722_0009090.
(5) N-Acetylornithine => L-Ornithine. N-Acetylornithine + H2O <=> Acetate + L-Ornithine (R00669, EC 3.5.1.16). Catalysed by acetylornithine deacetylase: argE (HU722_0018935), argE (HU722_0028290). Alternatively: N-Acetylornithine + L-Glutamate <=> L-Ornithine + N-Acetyl-L-glutamate (R02282, EC 2.3.1.35). Catalysed by glutamate N-acetyltransferase / amino-acid N-acetyltransferase: argJ.

## Arginine biosynthesis, ornithine => arginine (module M00844, complete in this genome)
(1) Carbamoyl phosphate + L-Ornithine => L-Citrulline. Carbamoyl phosphate + L-Ornithine <=> Orthophosphate + L-Citrulline (R01398, EC 2.1.3.3). Catalysed by ornithine carbamoyltransferase: HU722_0023330, argF (HU722_0006895).
(2) L-Citrulline + L-Aspartate => N-(L-Arginino)succinate. ATP + L-Citrulline + L-Aspartate <=> AMP + Diphosphate + N-(L-Arginino)succinate (R01954, EC 6.3.4.5). Catalysed by argininosuccinate synthase: HU722_0006940.
(3) N-(L-Arginino)succinate => L-Arginine + Fumarate. N-(L-Arginino)succinate <=> Fumarate + L-Arginine (R01086, EC 4.3.2.1). Catalysed by argininosuccinate lyase: HU722_0014930, argH (HU722_0022785), argH (HU722_0028630).

## Further reactions
- N-Acetyl-L-citrulline => L-Citrulline. N-Acetyl-L-citrulline + H2O <=> Acetate + L-Citrulline (R09107, EC 3.5.1.16). Catalysed by acetylornithine deacetylase: argE.
- Ammonia => L-Glutamine. ATP + L-Glutamate + Ammonia <=> ADP + Orthophosphate + L-Glutamine (R00253, EC 6.3.1.2). Catalysed by glutamine synthetase: HU722_0011230, glnT (HU722_0011520), HU722_0019975, HU722_0028225, HU722_0028230, glnA (HU722_0002645), HU722_0008560.
- L-Glutamate <=> Ammonia. L-Glutamate + NAD+ + H2O <=> 2-Oxoglutarate + Ammonia + NADH + H+ (R00243, EC 1.4.1.2). Catalysed by glutamate dehydrogenase: HU722_0016595.
- Ammonia <=> Carbamoyl phosphate. ATP + Ammonia + HCO3- <=> ADP + Carbamoyl phosphate + H2O (R00150, EC 2.7.2.2). Catalysed by carbamate kinase: arcC (HU722_0023335).
- L-Glutamate <=> Ammonia. L-Glutamate + NADP+ + H2O <=> 2-Oxoglutarate + Ammonia + NADPH + H+ (R00248, EC 1.4.1.4). Catalysed by glutamate dehydrogenase (NADP+): gdhA (HU722_0025565).
- L-Arginine <=> L-Citrulline. L-Arginine + H2O <=> L-Citrulline + Ammonia (R00552, EC 3.5.3.6). Catalysed by arginine deiminase: arcA (HU722_0023325).
- L-Glutamine => Ammonia. L-Glutamine + H2O <=> L-Glutamate + Ammonia (R00256, EC 3.5.1.2, 3.5.1.38). Catalysed by glutaminase: glsB (HU722_0017370); glutamin-(asparagin-)ase: HU722_0019275.
- Urea <=> Urea-1-carboxylate. ATP + Urea + HCO3- <=> ADP + Orthophosphate + Urea-1-carboxylate (R00774, EC 6.3.4.6). Catalysed by urea/guanidine carboxylase: HU722_0022925.
- Urea => Ammonia + HCO3-. Urea + 2 H2O <=> HCO3- + 2 Ammonia (R13420, EC 3.5.1.5). Catalysed by urease subunit alpha: ureC (HU722_0003820); urease subunit beta: HU722_0003825; urease subunit gamma: ureA (HU722_0003840).
- 2-Oxoglutarate => L-Glutamate. L-Alanine + 2-Oxoglutarate <=> Pyruvate + L-Glutamate (R00258, EC 2.6.1.2). Catalysed by alanine-synthesizing transaminase: HU722_0009600.
- 2-Oxoglutarate => L-Glutamate. L-Aspartate + 2-Oxoglutarate <=> Oxaloacetate + L-Glutamate (R00355, EC 2.6.1.1). Catalysed by aspartate aminotransferase: HU722_0019960; aspartate aminotransferase: HU722_0020975.

## Modules complete in this genome
- Ornithine biosynthesis, glutamate => ornithine (M00028)
- Arginine biosynthesis, ornithine => arginine (M00844)
